# Solute transport > primary active transport > VHP PPase family

Organism: Arabidopsis thaliana
Source: MapMan bin assignment (Mercator4 X4, Ensembl Plants 39)

Solute transport > primary active transport > VHP PPase family > VHP1 proton-translocating pyrophosphatase (1):
AVP1

Solute transport > primary active transport > VHP PPase family > VHP2 proton-translocating pyrophosphatase (2):
- VHP2;2 (Inorganic H pyrophosphatase family protein)
- VP2 (vacuolar H+-pyrophosphatase 2)

Identifier: 24.1.4
Parent bin: Solute transport > primary active transport
Child terms with annotated genes: Solute transport > primary active transport > VHP PPase family > VHP1 proton-translocating pyrophosphatase (1); Solute transport > primary active transport > VHP PPase family > VHP2 proton-translocating pyrophosphatase (2)
